# Base excision repair - Jeotgalicoccus sp. ATCC 8456
KEGG pathway jea03410
Organism: Jeotgalicoccus sp. ATCC 8456 (Prokaryotes > Bacteria > Bacilli > Jeotgalicoccus)
The steps and any description are KEGG's general ones. This genome's genes are matched to them by orthology.
Class: Genetic Information Processing > Replication and repair

Genes
  nth (JEM45_01850): endonuclease III [K10773; EC 3.2.2.-, 4.2.99.18]
  JEM45_08905: uracil-DNA glycosylase [K03648; EC 3.2.2.27]
  mutY (JEM45_00020): A/G-specific adenine glycosylase [K03575; EC 3.2.2.31]
  JEM45_00035: DNA-3-methyladenine glycosylase [K03652; EC 3.2.2.21]
  mutM (JEM45_01100): bifunctional DNA-formamidopyrimidine glycosylase/DNA-(apurinic or apyrimidinic site) lyase [K10563; EC 3.2.2.23, 4.2.99.18]
  JEM45_10690: endonuclease/exonuclease/phosphatase family protein [K01142; EC 3.1.11.2]
  JEM45_10695: hypothetical protein [K01142; EC 3.1.11.2]
  JEM45_02385: deoxyribonuclease IV [K01151; EC 3.1.21.2]
  polA (JEM45_01095): DNA polymerase I [K02335; EC 2.7.7.7]
  recJ (JEM45_02775): single-stranded-DNA-specific exonuclease RecJ [K07462; EC 3.1.-.-]
  ligA (JEM45_10630): NAD-dependent DNA ligase LigA [K01972; EC 6.5.1.2]
